Glycine biosynthesis in Tumebacillus permanentifrigoris

Class: Amino-acid biosynthesis. Proteins placed by automatic annotation (unreviewed entries).

Sub-pathway: glycine from L-serine
Step 1 of 1: glycine hydroxymethyltransferase (EC 2.1.2.1). Genes: glyA (C7459_101139, A0A316DEW6)
  (6R)-5,10-methylene-5,6,7,8-tetrahydrofolate + glycine + H2O = (6S)-5,6,7,8-tetrahydrofolate + L-serine [RHEA:15481]
